L-arabinan degradation in Ascosphaera apis ARSEF 7405

Class: Glycan metabolism. Proteins placed by automatic annotation (unreviewed entries).

Other members. Genes: AAP_03429 (A0A167YF49), AAP_02719 (A0A167ZGQ3), AAP_00107 (A0A168DKN4), AAP_00442 (A0A168DW69)
